L-isoleucine biosynthesis in Brevundimonas halotolerans

Class: Amino-acid biosynthesis. Proteins placed by automatic annotation (unreviewed entries).

Sub-pathway: L-isoleucine from 2-oxobutanoate
Step 2 of 4: ketol-acid reductoisomerase (NADP(+)) (EC 1.1.1.86); ketol-acid reductoisomerase [NAD(P)(+)] (EC 1.1.1.383). Genes: ilvC (FHS65_000253, A0A7W9A1N9)
  (2R)-2,3-dihydroxy-3-methylbutanoate + NADP(+) = (2S)-2-acetolactate + NADPH + H(+) [RHEA:22068]
  (2R,3R)-2,3-dihydroxy-3-methylpentanoate + NADP(+) = (S)-2-ethyl-2-hydroxy-3-oxobutanoate + NADPH + H(+) [RHEA:13493]
Step 4 of 4: branched-chain-amino-acid transaminase (EC 2.6.1.42). Genes: ilvE (FHS65_000873, A0A7W9A2R4)
  L-isoleucine + 2-oxoglutarate = (S)-3-methyl-2-oxopentanoate + L-glutamate [RHEA:24801]
  L-leucine + 2-oxoglutarate = 4-methyl-2-oxopentanoate + L-glutamate [RHEA:18321]
  L-valine + 2-oxoglutarate = 3-methyl-2-oxobutanoate + L-glutamate [RHEA:24813]
